Organism: Pseudonocardia endophytica. Proteins placed by automatic annotation (unreviewed entries).

Sub-pathway: 1,4-dihydroxy-2-naphthoate from chorismate
Step 2 of 7: 2-succinyl-5-enolpyruvyl-6-hydroxy-3-cyclohexene-1-carboxylic-acid synthase (EC 2.2.1.9). Genes: menD (EV378_4176, A0A4R1HIF7)
  isochorismate + 2-oxoglutarate + H(+) = 5-enolpyruvoyl-6-hydroxy-2-succinyl-cyclohex-3-ene-1-carboxylate + CO2 [RHEA:25593]
Step 4 of 7: o-succinylbenzoate synthase (EC 4.2.1.113). Genes: menC (EV378_1401, A0A4R1HTN4)
  (1R,6R)-6-hydroxy-2-succinyl-cyclohexa-2,4-diene-1-carboxylate = 2-succinylbenzoate + H2O [RHEA:10196]
Step 6 of 7: 1,4-dihydroxy-2-naphthoyl-CoA synthase (EC 4.1.3.36). Genes: menB (EV378_5102, A0A4R1HJP6), menB (EV378_2182, A0A4R1HZL2), menB (EV378_4166, A0A4V2PHC8)
  2-succinylbenzoyl-CoA + H(+) = 1,4-dihydroxy-2-naphthoyl-CoA + H2O [RHEA:26562]

Pathway: 1,4-dihydroxy-2-naphthoate biosynthesis (quinol/quinone metabolism) in Pseudonocardia endophytica.
